Arginine biosynthesis - Spinacia oleracea (spinach)
KEGG pathway soe00220
Organism: Spinacia oleracea (spinach) (Eukaryotes > Plants > Eudicots > Goosefoot family)
Projected from a reference pathway through KEGG orthologs, so not all of it need apply to this organism.
Class: Metabolism > Amino acid metabolism

[Ornithine biosynthesis, glutamate => ornithine (module M00028, complete in this genome)]
1) L-Glutamate => N-Acetyl-L-glutamate. Acetyl-CoA + L-Glutamate <=> CoA + N-Acetyl-L-glutamate (R00259, EC 2.3.1.1). Catalysed by glutamate N-acetyltransferase / amino-acid N-acetyltransferase: 110792326; amino-acid N-acetyltransferase: 110800819.
2) N-Acetyl-L-glutamate => N-Acetyl-L-glutamate 5-phosphate. ATP + N-Acetyl-L-glutamate <=> ADP + N-Acetyl-L-glutamate 5-phosphate (R02649, EC 2.7.2.8). Catalysed by acetylglutamate kinase: 110789262, 110790425.
3) N-Acetyl-L-glutamate 5-phosphate => N-Acetyl-L-glutamate 5-semialdehyde. N-Acetyl-L-glutamate 5-semialdehyde + Orthophosphate + NADP+ <=> N-Acetyl-L-glutamate 5-phosphate + NADPH + H+ (R03443, EC 1.2.1.38). Catalysed by N-acetyl-gamma-glutamyl-phosphate reductase: 110781885.
4) N-Acetyl-L-glutamate 5-semialdehyde => N-Acetylornithine. N-Acetylornithine + 2-Oxoglutarate <=> N-Acetyl-L-glutamate 5-semialdehyde + L-Glutamate (R02283, EC 2.6.1.11). Catalysed by acetylornithine aminotransferase: 110789871.
5) N-Acetylornithine => L-Ornithine. N-Acetylornithine + H2O <=> Acetate + L-Ornithine (R00669, EC 3.5.1.14, 3.5.1.16). Catalysed by acetylornithine deacetylase: 110792144; aminoacylase: 110786634, 110786638, 110786639, 110795036. Alternatively: N-Acetylornithine + L-Glutamate <=> L-Ornithine + N-Acetyl-L-glutamate (R02282, EC 2.3.1.35). Catalysed by glutamate N-acetyltransferase / amino-acid N-acetyltransferase: 110792326.

[Arginine biosynthesis, ornithine => arginine (module M00844, complete in this genome)]
1) Carbamoyl phosphate + L-Ornithine => L-Citrulline. Carbamoyl phosphate + L-Ornithine <=> Orthophosphate + L-Citrulline (R01398, EC 2.1.3.3). Catalysed by ornithine carbamoyltransferase: 110789105.
2) L-Citrulline + L-Aspartate => N-(L-Arginino)succinate. ATP + L-Citrulline + L-Aspartate <=> AMP + Diphosphate + N-(L-Arginino)succinate (R01954, EC 6.3.4.5). Catalysed by argininosuccinate synthase: 110780527, 110787445.
3) N-(L-Arginino)succinate => L-Arginine + Fumarate. N-(L-Arginino)succinate <=> Fumarate + L-Arginine (R01086, EC 4.3.2.1). Catalysed by argininosuccinate lyase: 110796517.

[Ornithine-ammonia cycle (module M00978, partly present)]
1) Ammonia => L-Glutamine. ATP + L-Glutamate + Ammonia <=> ADP + Orthophosphate + L-Glutamine (R00253, EC 6.3.1.2). Catalysed by glutamine synthetase: 110786145, 110788810, 110794296.
2) L-Glutamine => Carbamoyl phosphate. 2 ATP + L-Glutamine + HCO3- + H2O <=> 2 ADP + Orthophosphate + L-Glutamate + Carbamoyl phosphate (R00575, EC 6.3.5.5). Catalysed by carbamoyl-phosphate synthase large subunit: 110776358; carbamoyl-phosphate synthase small subunit: 110775830.
3) Carbamoyl phosphate => L-Citrulline. Reaction R01398 (110789105), as in step 1 of module M00844.
4) L-Citrulline => N-(L-Arginino)succinate. Reaction R01954 (110780527, 110787445), as in step 2 of module M00844.
5) N-(L-Arginino)succinate => L-Arginine. Reaction R01086 (110796517), as in step 3 of module M00844.
6) L-Arginine => CO2 + Ammonia. Reaction R13308. No gene is listed for this step.

[Further reactions]
N-Acetyl-L-citrulline => L-Citrulline. N-Acetyl-L-citrulline + H2O <=> Acetate + L-Citrulline (R09107, EC 3.5.1.16). Catalysed by acetylornithine deacetylase: 110792144.
L-Arginine => L-Ornithine + Urea. L-Arginine + H2O <=> L-Ornithine + Urea (R00551, EC 3.5.3.1). Catalysed by arginase: 110803110, 110803112.
L-Glutamate <=> Ammonia. L-Glutamate + NAD+ + H2O <=> 2-Oxoglutarate + Ammonia + NADH + H+ (R00243, EC 1.4.1.3). Catalysed by glutamate dehydrogenase (NAD(P)+): 110777712, 110788042.
L-Glutamate <=> Ammonia. L-Glutamate + NADP+ + H2O <=> 2-Oxoglutarate + Ammonia + NADPH + H+ (R00248, EC 1.4.1.3, 1.4.1.4). Catalysed by glutamate dehydrogenase (NAD(P)+): 110777712, 110788042; glutamate dehydrogenase (NADP+): 110799308.
L-Arginine <=> L-Citrulline. 2 L-Arginine + 4 Oxygen + 3 NADPH + 3 H+ <=> 2 Nitric oxide + 2 L-Citrulline + 3 NADP+ + 4 H2O (R00557, EC 1.14.13.39). Catalysed by nitric oxide-associated protein 1, plant: 110782360.
L-Glutamine => Ammonia. L-Glutamine + H2O <=> L-Glutamate + Ammonia (R00256, EC 6.3.5.5). Catalysed by carbamoyl-phosphate synthase large subunit: 110776358; carbamoyl-phosphate synthase small subunit: 110775830.
Urea => Ammonia + HCO3-. Urea + 2 H2O <=> HCO3- + 2 Ammonia (R13420, EC 3.5.1.5). Catalysed by urease: 110794106.
2-Oxoglutarate => L-Glutamate. L-Alanine + 2-Oxoglutarate <=> Pyruvate + L-Glutamate (R00258, EC 2.6.1.2). Catalysed by alanine transaminase: 110787200; glutamate--glyoxylate aminotransferase: 110799230.
2-Oxoglutarate => L-Glutamate. L-Aspartate + 2-Oxoglutarate <=> Oxaloacetate + L-Glutamate (R00355, EC 2.6.1.1). Catalysed by aspartate aminotransferase, chloroplastic: 110798395; aspartate aminotransferase, cytoplasmic: 110775134, 110801266; aspartate aminotransferase, mitochondrial: 110783747.

[Compounds on the reference map, across all species]
CO2; Ammonia; L-Glutamate; 2-Oxoglutarate; L-Aspartate; L-Arginine; L-Glutamine; L-Ornithine; Urea; Fumarate; Carbamoyl phosphate; HCO3-; L-Citrulline; N-Acetylornithine; N-Acetyl-L-glutamate; Urea-1-carboxylate; N-Acetyl-L-glutamate 5-semialdehyde; N-(L-Arginino)succinate; N-Acetyl-L-glutamate 5-phosphate; N-Acetyl-L-citrulline; LysW-L-glutamate; LysW-L-glutamyl 5-phosphate; LysW-L-glutamate 5-semialdehyde; LysW-L-ornithine

[Modules complete in this genome]
Ornithine biosynthesis, glutamate => ornithine (M00028)
Arginine biosynthesis, ornithine => arginine (M00844)

[Related pathways]
Citrate cycle (TCA cycle); Pyrimidine metabolism; Alanine, aspartate and glutamate metabolism; Arginine and proline metabolism; D-Amino acid metabolism; Nitrogen metabolism
